Organism: Vaccinium macrocarpon
Source: MapMan bin assignment (PLAZA 5.0)

Genes assigned to this bin (1):
- vmacro20778

MapMan bin: Cellular respiration > oxidative phosphorylation > NADH dehydrogenase complex > non-core modules > beta subcomplex > component NDUFB4
Identifier: 2.4.1.4.2.4
Parent bin: Cellular respiration > oxidative phosphorylation > NADH dehydrogenase complex > non-core modules > beta subcomplex
